# AA26G00737 targets

Organism: Aethionema arabicum
Source: PlantRegMap
Method: promoter motif matches that lie in conserved elements or pass the FunTFBS conservation filter

Targets with a functional binding site (FunTFBS) (12):
AA1017G00001, AA1017G00004, AA10G00202, AA12G00033, AA12G00084, AA131G00020, AA19G00329, AA19G00463, AA30G00150, AA6G00133, AA76G00021, AA83G00025

Targets with a motif in a conserved element (59):
AA53G00592, AA81G00032, AA102G00238, AA8G00076, AA40G00129, AA57G00011, AA71G00003, AA44G00590, AA61G00237, AA98G00003, AA56G00046, AA3G00042, AA26G00513, AA204G00006, AA32G00617, AA57G00395, AA6G00271, AA33G00227, AA33G00032, AA26G00057, AA61G00402, AA102G00001, AA61G00331, AA13G00123, AA39G00377,
AA39G00376, AA31G00437, AA33G00031, AA803G00002, AA217G00003, AA18G00095, AA17G00051, AA26G00066, AA26G00036, AA53G00034, AA31G00692, AA38G00061, AA61G00560, AA797G00001, AA30G00156, AA39G00364, AA40G00420, AA12G00098, AA32G00336, AA5G00182, AA39G00022, AA26G00418, AA26G00262, AA11G00094, AA21G00478,
AA19G00349, AA57G00010, AA11G00093, AA31G00204, AA138G00003, AA10G00093, AA53G00201, AA13G00102, AA61G00632
